Organism: Pseudodesulfovibrio aespoeensis Aspo-2. Proteins placed by automatic annotation (unreviewed entries).

Other members. Genes: Daes_1429 (E6VVZ8)

Pathway: GMP biosynthesis via salvage pathway (purine metabolism) in Pseudodesulfovibrio aespoeensis Aspo-2.
